Mureine biosynthesis in Piscinibacter XHJ-5

Genome GCF_029855045.1 (Betaproteobacteria); 11 of 11 orthologous groups present.

- MurA, UDP-N-acetylglucosamine enolpyruvyl transferase (COG0766; EC 2.5.1.7): P7V53_RS04815 (WP_280154342.1, 423 aa)
- MurB, UDP-N-acetylmuramate dehydrogenase (COG0812; 1.3.1.98): P7V53_RS26655 (WP_280152509.1, 338 aa)
- MurC, UDP-N-acetylmuramate-alanine ligase (COG0773; EC 6.3.2.8): P7V53_RS05635 (WP_280154500.1, 468 aa), P7V53_RS05680 (WP_280154509.1, 470 aa)
- MurD, UDP-N-acetylmuramoylalanine-D-glutamate ligase (COG0771; EC 6.3.2.9): P7V53_RS05620 (WP_280154498.1, 582 aa)
- MurE, UDP-N-acetylmuramyl tripeptide synthase (COG0769; EC 6.3.2.13): P7V53_RS05605 (WP_280154495.1, 513 aa), P7V53_RS15030 (WP_280156279.1, 893 aa)
- MurF, UDP-N-acetylmuramyl pentapeptide synthase (COG0770; EC 6.3.2.10): P7V53_RS05610 (WP_280154496.1, 461 aa)
- Rfe, UDP-N-acetylmuramyl pentapeptide phosphotransferase/UDP-N-acetylglucosamine-1-phosphate transferase (COG0472; EC 2.7.8.13): P7V53_RS05615 (WP_280154497.1, 392 aa), P7V53_RS06180 (WP_280154603.1, 363 aa)
- MurG, UDP-N-acetylglucosamine:LPS N-acetylglucosamine transferase (COG0707; EC 2.4.1.227): P7V53_RS05630 (WP_280154499.1, 359 aa)
- MurI, Glutamate racemase (COG0796; EC 5.1.1.3): P7V53_RS11515 (WP_280155615.1, 264 aa)
- DdlA, D-alanine-D-alanine ligase (COG1181; EC 6.3.2.4): P7V53_RS05640 (WP_280154501.1, 320 aa), P7V53_RS15030 (WP_280156279.1, 893 aa)
- Alr, Alanine racemase (COG0787; EC 5.1.1.1): P7V53_RS01590 (WP_280153729.1, 365 aa), P7V53_RS23395 (WP_280151907.1, 353 aa)
